Pathway: Mycolic acid biosynthesis - Stomatobaculum sp. F0698
KEGG pathway stom00074
Organism: Stomatobaculum sp. F0698 (Prokaryotes > Bacteria > Clostridia > Stomatobaculum)
Derived from the reference map by orthology, which does not show that the pathway is active here.
Class: Metabolism > Lipid metabolism

## Reactions
- Malonyl-CoA + Acyl-carrier protein => Malonyl-[acyl-carrier protein]. Malonyl-CoA + Acyl-carrier protein <=> CoA + Malonyl-[acyl-carrier protein] (R01626, EC 2.3.1.39). Catalysed by [acyl-carrier-protein] S-malonyltransferase: fabD (QU660_05885).
- Apo-[acyl-carrier protein] => Acyl-carrier protein. CoA + Apo-[acyl-carrier protein] <=> Adenosine 3',5'-bisphosphate + Acyl-carrier protein (R01625, EC 2.7.8.7). Catalysed by holo-[acyl-carrier protein] synthase: acpS (QU660_05480).

## Other genes on the map
- QU660_04250: acyl carrier protein [K02078]
- QU660_05000: phosphopantetheine-binding protein [K02078]
- acpP (QU660_05895): acyl carrier protein [K02078]
